Transport, Inner Membrane in Streptomyces alboflavus MDJK44
Subsystem of EMBL GEMs Streptomyces alboflavus MDJK44, a genome-scale metabolic model of Streptomyces alboflavus MDJK44. It holds 150 reactions and 89 genes.
The model file names no subsystems; reactions are grouped by the subsystem or pathway that their identifiers have in BiGG, VMH, KEGG or MetaCyc, so a group may be only a fragment of its pathway.

reaction | equation | compartment | EC | gene rule | PMID
12DGR120tipp: 1,2 diacylglycerol transport via flipping (periplasm to cytoplasm, n-C12:0) | 1,2-Diacyl-sn-glycerol (didodecanoyl, n-C12:0) [periplasm] → 1,2-Diacyl-sn-glycerol (didodecanoyl, n-C12:0) [cytosol] | several | - | - | -
12DGR161tipp: 1,2 diacylglycerol transport via flipping (periplasm to cytoplasm, n-C16:1) | 1,2-Diacyl-sn-glycerol (dihexadec-9-enoyl, n-C16:1) [periplasm] → 1,2-Diacyl-sn-glycerol (dihexadec-9-enoyl, n-C16:1) [cytosol] | several | - | - | -
12DGR180tipp: 1,2 diacylglycerol transport via flipping (periplasm to cytoplasm, n-C18:0) | 1,2-Diacyl-sn-glycerol (dioctadecanoyl, n-C18:0) [periplasm] → 1,2-Diacyl-sn-glycerol (dioctadecanoyl, n-C18:0) [cytosol] | several | - | - | -
2AGPA141tipp: 2-Acyl-sn-glycero-3-phosphatidate (n-C14:1) transporter via facilitated diffusion (periplasm) | 2-tetradec-7-enoyl-sn-glycerol 3-phosphate [periplasm] → 2-tetradec-7-enoyl-sn-glycerol 3-phosphate [cytosol] | several | - | - | -
2AGPE140tipp: 2-Acyl-sn-glycero-3-phosphoethanolamine (n-C14:0) transporter via facilitated diffusion (periplasm) | 2-Acyl-sn-glycero-3-phosphoethanolamine (n-C14:0) [periplasm] → 2-Acyl-sn-glycero-3-phosphoethanolamine (n-C14:0) [cytosol] | several | - | - | -
2AGPE141tipp: 2-Acyl-sn-glycero-3-phosphoethanolamine (n-C14:1) transporter via facilitated diffusion (periplasm) | 2-Acyl-sn-glycero-3-phosphoethanolamine (n-C14:1) [periplasm] → 2-Acyl-sn-glycero-3-phosphoethanolamine (n-C14:1) [cytosol] | several | - | - | -
2AGPE160tipp: 2-Acyl-sn-glycero-3-phosphoethanolamine (n-C16:0) transporter via facilitated diffusion (periplasm) | 2-Acyl-sn-glycero-3-phosphoethanolamine (n-C16:0) [periplasm] → 2-Acyl-sn-glycero-3-phosphoethanolamine (n-C16:0) [cytosol] | several | - | - | -
2AGPE161tipp: 2-Acyl-sn-glycero-3-phosphoethanolamine (n-C16:1) transporter via facilitated diffusion (periplasm) | 2-Acyl-sn-glycero-3-phosphoethanolamine (n-C16:1) [periplasm] → 2-Acyl-sn-glycero-3-phosphoethanolamine (n-C16:1) [cytosol] | several | - | - | -
2AGPE180tipp: 2-Acyl-sn-glycero-3-phosphoethanolamine (n-C18:0) transporter via facilitated diffusion (periplasm) | 2-Acyl-sn-glycero-3-phosphoethanolamine (n-C18:0) [periplasm] → 2-Acyl-sn-glycero-3-phosphoethanolamine (n-C18:0) [cytosol] | several | - | - | -
2AGPE181tipp: 2-Acyl-sn-glycero-3-phosphoethanolamine (n-C18:1) transporter via facilitated diffusion (periplasm) | 2-Acyl-sn-glycero-3-phosphoethanolamine (n-C18:1) [periplasm] → 2-Acyl-sn-glycero-3-phosphoethanolamine (n-C18:1) [cytosol] | several | - | - | -
2AGPG120tipp: 2-Acyl-sn-glycero-3-phosphoglycerol (n-C12:0) transporter via facilitated diffusion (periplasm) | 2-Acyl-sn-glycero-3-phosphoglycerol (n-C12:0) [periplasm] → 2-Acyl-sn-glycero-3-phosphoglycerol (n-C12:0) [cytosol] | several | - | - | -
2AGPG140tipp: 2-Acyl-sn-glycero-3-phosphoglycerol (n-C14:0) transporter via facilitated diffusion (periplasm) | 2-Acyl-sn-glycero-3-phosphoglycerol (n-C14:0) [periplasm] → 2-Acyl-sn-glycero-3-phosphoglycerol (n-C14:0) [cytosol] | several | - | - | -
2AGPG141tipp: 2-Acyl-sn-glycero-3-phosphoglycerol (n-C14:1) transporter via facilitated diffusion (periplasm) | 2-Acyl-sn-glycero-3-phosphoglycerol (n-C14:1) [periplasm] → 2-Acyl-sn-glycero-3-phosphoglycerol (n-C14:1) [cytosol] | several | - | - | -
2AGPG160tipp: 2-Acyl-sn-glycero-3-phosphoglycerol (n-C16:0) transporter via facilitated diffusion (periplasm) | 2-Acyl-sn-glycero-3-phosphoglycerol (n-C16:0) [periplasm] → 2-Acyl-sn-glycero-3-phosphoglycerol (n-C16:0) [cytosol] | several | - | - | -
2AGPG161tipp: 2-Acyl-sn-glycero-3-phosphoglycerol (n-C16:1) transporter via facilitated diffusion (periplasm) | 2-Acyl-sn-glycero-3-phosphoglycerol (n-C16:1) [periplasm] → 2-Acyl-sn-glycero-3-phosphoglycerol (n-C16:1) [cytosol] | several | - | - | -
2AGPG180tipp: 2-Acyl-sn-glycero-3-phosphoglycerol (n-C18:0) transporter via facilitated diffusion (periplasm) | 2-Acyl-sn-glycero-3-phosphoglycerol (n-C18:0) [periplasm] → 2-Acyl-sn-glycero-3-phosphoglycerol (n-C18:0) [cytosol] | several | - | - | -
2AGPG181tipp: 2-Acyl-sn-glycero-3-phosphoglycerol (n-C18:1) transporter via facilitated diffusion (periplasm) | 2-Acyl-sn-glycero-3-phosphoglycerol (n-C18:1) [periplasm] → 2-Acyl-sn-glycero-3-phosphoglycerol (n-C18:1) [cytosol] | several | - | - | -
4HBALDt2pp: 4-hydroxybenzoaldehyde transport in via proton symport  (periplasm) | H+ [periplasm] + 4-Hydroxybenzaldehyde [periplasm] → H+ [cytosol] + 4-Hydroxybenzaldehyde [cytosol] | several | - | - | -
4HOXPACt2pp: 4 hydroxyphenylacetate transport in via proton symport periplasm | H+ [periplasm] + 4-Hydroxyphenylacetate [periplasm] → H+ [cytosol] + 4-Hydroxyphenylacetate [cytosol] | several | - | WP_087884266.1 | -
ACt2rpp: Acetate reversible transport via proton symport (periplasm) | Acetate [periplasm] + H+ [periplasm] ⇌ Acetate [cytosol] + H+ [cytosol] | several | - | WP_087888037.1 | -
ADEt2rpp: Adenine transport via proton symport (reversible) (periplasm) | Adenine [periplasm] + H+ [periplasm] ⇌ Adenine [cytosol] + H+ [cytosol] | several | - | WP_087884641.1 | -
ADNt2pp: Adenosine transport in via proton symport (periplasm) | Adenosine [periplasm] + H+ [periplasm] ⇌ Adenosine [cytosol] + H+ [cytosol] | several | - | - | -
ALAALAabcpp: D-alanyl-D-alanine (DalaDala) transport via ABC system (periplasm) | ATP [cytosol] + H2O [cytosol] + D-Alanyl-D-alanine [periplasm] → ADP [cytosol] + D-Alanyl-D-alanine [cytosol] + H+ [cytosol] + Phosphate [cytosol] | several | - | (OO63_RS01045 and OO63_RS29920 and WP_087885737.1 and WP_087885738.1 and WP_087885936.1) or (OO63_RS01045 and OO63_RS29920 and WP_087885737.1 and WP_087885738.1 and WP_087888046.1) or (OO63_RS01045 and OO63_RS40820 and WP_087885737.1 and WP_087885738.1 and WP_087885936.1) or (OO63_RS17105 and WP_087883387.1 and WP_087884039.1 and WP_087885377.1 and WP_087886066.1) | -
ARBt3ipp: L-arabinose transport via proton antiport (periplasm) | L-Arabinose [cytosol] + H+ [periplasm] → H+ [cytosol] + L-Arabinose [periplasm] | several | - | WP_087884120.1 or WP_087886719.1 | -
ASCBptspp: L-ascorbate transport via PEP:Pyr PTS (periplasm) | Phosphoenolpyruvate [cytosol] + L-Ascorbate [periplasm] → L-ascorbate-6-phosphate [cytosol] + Pyruvate [cytosol] | several | - | - | -
ASNt2rpp: L-asparagine reversible transport via proton symport (periplasm) | L-Asparagine [periplasm] + H+ [periplasm] ⇌ L-Asparagine [cytosol] + H+ [cytosol] | several | - | WP_087886571.1 | -
ASO3t4pp: Arsenite transporter via sodium antiport (periplasm) | Arsenite [cytosol] + Sodium [periplasm] → Sodium [cytosol] + Arsenite [periplasm] | several | - | WP_087884785.1 | -
ASO3t8pp: Arsenite efflux via ATP hydrolysis (periplasm) | Arsenite [cytosol] + ATP [cytosol] + H2O [cytosol] → ADP [cytosol] + H+ [cytosol] + Phosphate [cytosol] + Arsenite [periplasm] | several | 3.6.3.16 | WP_087887336.1 | -
ASPt2_2pp: Aspartate transport via proton symport (2 H) (periplasm) | L-Aspartate [periplasm] + 2 H+ [periplasm] → L-Aspartate [cytosol] + 2 H+ [cytosol] | several | - | WP_087888037.1 | -
ASPt2pp: L-aspartate transport in via proton symport (periplasm) | L-Aspartate [periplasm] + H+ [periplasm] → L-Aspartate [cytosol] + H+ [cytosol] | several | - | WP_087885357.1 | -
BUTSO3abcpp: Butanesulfonate transport via ABC system (periplasm) | ATP [cytosol] + H2O [cytosol] + Butanesulfonate [periplasm] → ADP [cytosol] + Butanesulfonate [cytosol] + H+ [cytosol] + Phosphate [cytosol] | several | - | OO63_RS37050 and OO63_RS37055 and WP_087886275.1 | -
BUTt2rpp: Butyrate transport via proton symport, reversible (periplasm) | Butyrate (n-C4:0) [periplasm] + H+ [periplasm] ⇌ Butyrate (n-C4:0) [cytosol] + H+ [cytosol] | several | - | - | -
BZALt2pp: Benzaldehyde transport in via proton symport (periplasm) | H+ [periplasm] + Benzaldehyde [periplasm] → H+ [cytosol] + Benzaldehyde [cytosol] | several | - | - | -
BZt1pp: Benzoate transport in via proton symport (periplasm) | H+ [periplasm] + Benzoate [periplasm] → H+ [cytosol] + Benzoate [cytosol] | several | - | WP_087888037.1 | -
CA2abcpp: Calcium transport via ABC system (periplasm) | ATP [cytosol] + H2O [cytosol] + Calcium [periplasm] → ADP [cytosol] + Calcium [cytosol] + H+ [cytosol] + Phosphate [cytosol] | several | 3.6.3.8 | OO63_RS24935 | -
CELBpts: Cellobiose transport via PEPPyr PTS | Phosphoenolpyruvate [cytosol] + Cellobiose [extracellular space] → Pyruvate [cytosol] + 6pgg c [cytosol] | several | - | - | -
CGLYabcpp: L-Cysteinylglycine (Cys-Gly) transport via ABC system (periplasm) | ATP [cytosol] + H2O [cytosol] + Cys-Gly [periplasm] → ADP [cytosol] + Cys-Gly [cytosol] + H+ [cytosol] + Phosphate [cytosol] | several | - | (OO63_RS01045 and OO63_RS29920 and WP_087885737.1 and WP_087885738.1 and WP_087885936.1) or (OO63_RS01045 and OO63_RS29920 and WP_087885737.1 and WP_087885738.1 and WP_087888046.1) or (OO63_RS01045 and OO63_RS40820 and WP_087885737.1 and WP_087885738.1 and WP_087885936.1) | -
CHLabcpp: Choline transport via ABC system (periplasm) | ATP [cytosol] + H2O [cytosol] + Choline [periplasm] → ADP [cytosol] + Choline [cytosol] + H+ [cytosol] + Phosphate [cytosol] | several | - | WP_030358361.1 and WP_087884305.1 and WP_087885281.1 | -
CITt_kt: CITt kt | Citrate [periplasm] + H+ [periplasm] → Citrate [cytosol] + H+ [cytosol] | several | - | WP_087883439.1 | -
CO2tpp: CO2 transporter via diffusion (periplasm) | CO2 [periplasm] ⇌ CO2 [cytosol] | several | - | none (spontaneous) | -
CRNabcpp: L-carnitine transport via ABC system (periplasm) | ATP [cytosol] + H2O [cytosol] + L-Carnitine [periplasm] → ADP [cytosol] + L-Carnitine [cytosol] + H+ [cytosol] + Phosphate [cytosol] | several | - | WP_030358361.1 and WP_087884305.1 and WP_087885281.1 | -
CRNt2rpp: L-carnitine outward transport (H+ antiport) | L-Carnitine [periplasm] + H+ [periplasm] ⇌ L-Carnitine [cytosol] + H+ [cytosol] | several | - | proP | -
CRNDt2rpp: D-carnitine outward transport (H+ antiport) | D-Carnitine [periplasm] + H+ [periplasm] ⇌ D-Carnitine [cytosol] + H+ [cytosol] | several | - | proP | -
CTBTabcpp: Crotonobetaine transport via ABC system (periplasm) | ATP [cytosol] + H2O [cytosol] + Crotonobetaine [periplasm] → ADP [cytosol] + Crotonobetaine [cytosol] + H+ [cytosol] + Phosphate [cytosol] | several | - | - | -
CTBTt2rpp: Cronobetaine outward transport (H+ antiport) | Crotonobetaine [periplasm] + H+ [periplasm] ⇌ Crotonobetaine [cytosol] + H+ [cytosol] | several | - | proP | -
CYTDt2pp: Cytidine transport in via proton symport (periplasm) | Cytidine [periplasm] + H+ [periplasm] ⇌ Cytidine [cytosol] + H+ [cytosol] | several | - | - | -
DALAt2pp: D-alanine transport in via proton symport (periplasm) | D-Alanine [periplasm] + H+ [periplasm] → D-Alanine [cytosol] + H+ [cytosol] | several | - | - | -
DARBt3ipp: D-arabinose transport via proton antiport (periplasm) | H+ [periplasm] + D Arabinose [cytosol] → H+ [cytosol] + D Arabinose [periplasm] | several | - | WP_087884120.1 or WP_087884181.1 or WP_087886719.1 | -
D_LACt2pp: D-lactate transport via proton symport (periplasm) | H+ [periplasm] + D-Lactate [periplasm] ⇌ H+ [cytosol] + D-Lactate [cytosol] | several | - | OO63_RS38275 | -
ETHSO3abcpp: Ethanesulfonate transport via ABC system (periplasm) | ATP [cytosol] + H2O [cytosol] + Ethanesulfonate [periplasm] → ADP [cytosol] + Ethanesulfonate [cytosol] + H+ [cytosol] + Phosphate [cytosol] | several | - | (OO63_RS37050 and OO63_RS37055 and WP_087886275.1) or (WP_087882828.1 and WP_087884132.1 and WP_087887001.1) | -
ETOHtrpp: Ethanol reversible transport via diffusion (periplasm) | Ethanol [periplasm] ⇌ Ethanol [cytosol] | several | - | none (spontaneous) | -
FE2Gabcpp: Iron (II) transport via ABC system (GTP) (periplasm) | GTP [cytosol] + H2O [cytosol] + Fe2+ [periplasm] → Fe2+ [cytosol] + GDP [cytosol] + H+ [cytosol] + Phosphate [cytosol] | several | - | obgE | -
FE3Gabcpp: Iron (III) transport via ABC system (GTP) (periplasm) | GTP [cytosol] + H2O [cytosol] + Fe3+ [periplasm] → Fe3+ [cytosol] + GDP [cytosol] + H+ [cytosol] + Phosphate [cytosol] | several | - | obgE | -
FEENTER2tpp: Enterochelin transport2 via ABC system periplasm | ATP [cytosol] + Enterochelin [cytosol] + H2O [cytosol] → ADP [cytosol] + H+ [cytosol] + Phosphate [cytosol] + Enterochelin [periplasm] | several | - | WP_087884199.1 | -
FEENTERtpp: Enterochelin transport (secretion) | Enterochelin [cytosol] + H+ [periplasm] → H+ [cytosol] + Enterochelin [periplasm] | several | - | WP_087887930.1 | -
FUMt2_2pp: Fumarate transport via proton symport (2 H) (periplasm) | Fumarate [periplasm] + 2 H+ [periplasm] → Fumarate [cytosol] + 2 H+ [cytosol] | several | - | WP_087888037.1 | -
G3PEabcpp: Sn-glycerol-3-phosphoethanolamine transport via ABC system (periplasm) | ATP [cytosol] + H2O [cytosol] + Sn-Glycero-3-phosphoethanolamine [periplasm] → ADP [cytosol] + Sn-Glycero-3-phosphoethanolamine [cytosol] + H+ [cytosol] + Phosphate [cytosol] | several | - | (WP_030360010.1 and WP_087882718.1 and WP_087882719.1 and WP_087884263.1) or (WP_030360010.1 and WP_087882719.1 and WP_087884139.1 and WP_087884263.1) | -
G3PGabcpp: Sn-glycerol-3-phosphoglycerol transport via ABC system (periplasm) | ATP [cytosol] + H2O [cytosol] + Glycerophosphoglycerol [periplasm] → ADP [cytosol] + Glycerophosphoglycerol [cytosol] + H+ [cytosol] + Phosphate [cytosol] | several | - | (WP_030360010.1 and WP_087882718.1 and WP_087882719.1 and WP_087884263.1) or (WP_030360010.1 and WP_087882719.1 and WP_087884139.1 and WP_087884263.1) | -
GALabcpp: D-galactose transport via ABC system (periplasm) | ATP [cytosol] + H2O [cytosol] + D-Galactose [periplasm] → ADP [cytosol] + D-Galactose [cytosol] + H+ [cytosol] + Phosphate [cytosol] | several | 3.6.3.17 | OO63_RS32810 and WP_087886750.1 and WP_087888000.1 | -
GALt2pp: D-galactose transport in via proton symport (periplasm) | D-Galactose [periplasm] + H+ [periplasm] → D-Galactose [cytosol] + H+ [cytosol] | several | - | WP_087883444.1 | -
GALURt2rpp: D-galacturonate transport via proton symport, reversible (periplasm) | D-Galacturonate [periplasm] + H+ [periplasm] ⇌ D-Galacturonate [cytosol] + H+ [cytosol] | several | - | WP_087885896.1 | -
GLCNt2rpp: D-gluconate transport via proton symport, reversible (periplasm) | D-Gluconate [periplasm] + H+ [periplasm] ⇌ D-Gluconate [cytosol] + H+ [cytosol] | several | - | WP_087883417.1 or WP_087885686.1 | -
GLCt2pp: D-glucose transport in via proton symport (periplasm) | D-Glucose [periplasm] + H+ [periplasm] → D-Glucose [cytosol] + H+ [cytosol] | several | - | WP_087883444.1 or WP_087886014.1 | -
GLCURt2rpp: D-glucuronate transport via proton symport, reversible (periplasm) | D-Glucuronate [periplasm] + H+ [periplasm] ⇌ D-Glucuronate [cytosol] + H+ [cytosol] | several | - | WP_087885896.1 | -
GLUt2rpp: L-glutamate transport via proton symport, reversible (periplasm) | L-Glutamate [periplasm] + H+ [periplasm] ⇌ L-Glutamate [cytosol] + H+ [cytosol] | several | - | WP_087885357.1 | -
GLUABUTt7pp: 4-aminobutyrate/glutamate antiport (periplasm) | 4-Aminobutanoate [cytosol] + L-Glutamate [periplasm] ⇌ L-Glutamate [cytosol] + 4-Aminobutanoate [periplasm] | several | - | gadC | -
ABUTt2pp: 4-aminobutyrate transport in via proton symport (periplasm) | 4-Aminobutanoate [periplasm] + H+ [periplasm] → 4-Aminobutanoate [cytosol] + H+ [cytosol] | several | - | WP_087884105.1 | -
GLYBabcpp: Glycine betaine transport via ABC system (periplasm) | ATP [cytosol] + H2O [cytosol] + Glycine betaine [periplasm] → ADP [cytosol] + Glycine betaine [cytosol] + H+ [cytosol] + Phosphate [cytosol] | several | - | WP_030358361.1 and WP_087884305.1 and WP_087885281.1 | -
GLYBt2pp: Glycine betaine transport via proton symport (periplasm) | Glycine betaine [periplasm] + H+ [periplasm] → Glycine betaine [cytosol] + H+ [cytosol] | several | - | proP | -
GLYC3Pabcpp: Sn-Glycerol 3-phosphate transport via ABC system (periplasm) | ATP [cytosol] + H2O [cytosol] + Glycerol 3-phosphate [periplasm] → ADP [cytosol] + Glycerol 3-phosphate [cytosol] + H+ [cytosol] + Phosphate [cytosol] | several | 3.6.3.20 | (WP_030360010.1 and WP_087882718.1 and WP_087882719.1 and WP_087884263.1) or (WP_030360010.1 and WP_087882719.1 and WP_087884139.1 and WP_087884263.1) | -
GLYCLTt2rpp: Glycolate transport via proton symport, reversible (periplasm) | Glycolate [periplasm] + H+ [periplasm] ⇌ Glycolate [cytosol] + H+ [cytosol] | several | - | OO63_RS38275 | -
GLYCtpp: Glycerol transport via channel (periplasm) | Glycerol [cytosol] ⇌ Glycerol [periplasm] | several | - | none (spontaneous) | -
GSNt2pp: Guanosine transport in via proton symport (periplasm) | Guanosine [periplasm] + H+ [periplasm] → Guanosine [cytosol] + H+ [cytosol] | several | - | - | -
GTHRDabcpp: Reduced glutathione via ABC system (periplasm) | ATP [cytosol] + H2O [cytosol] + Reduced glutathione [periplasm] → ADP [cytosol] + Reduced glutathione [cytosol] + H+ [cytosol] + Phosphate [cytosol] | several | - | (OO63_RS17105 and WP_087885736.1 and WP_087885936.1 and WP_087887458.1) or (OO63_RS17105 and WP_087885765.1 and WP_087885936.1 and WP_087885937.1) or (OO63_RS17105 and WP_087885936.1 and WP_087885937.1 and WP_087887458.1) or (OO63_RS29920 and WP_087882731.1 and WP_087885765.1 and WP_087885936.1) or (OO63_RS29920 and WP_087885736.1 and WP_087885936.1 and WP_087887458.1) or (OO63_RS40820 and WP_087885374.1 and WP_087885936.1 and WP_087887458.1) or (OO63_RS40820 and WP_087885736.1 and WP_087885936.1 and WP_087887458.1) or (OO63_RS40820 and WP_087885936.1 and WP_087885937.1 and WP_087887458.1) | -
GUAt2pp: Guanine transport in via proton symport (periplasm) | Guanine [periplasm] + H+ [periplasm] → Guanine [cytosol] + H+ [cytosol] | several | - | WP_087886299.1 | -
H2Otpp: H2O transport via diffusion (periplasm) | H2O [periplasm] ⇌ H2O [cytosol] | several | - | none (spontaneous) | -
HEXt2rpp: Hexanoate transport via proton symport, reversible (periplasm) | H+ [periplasm] + Hexanoate (n-C6:0) [periplasm] ⇌ H+ [cytosol] + Hexanoate (n-C6:0) [cytosol] | several | - | - | -
HXANt2pp: Hypoxanthine transport in via proton symport (periplasm) | H+ [periplasm] + Hypoxanthine [periplasm] → H+ [cytosol] + Hypoxanthine [cytosol] | several | - | WP_087886299.1 | -
ICITt_kt: ICITt kt | H+ [periplasm] + Isocitrate [periplasm] ⇌ H+ [cytosol] + Isocitrate [cytosol] | several | - | WP_087883439.1 | -
ILEt2rpp: L-isoleucine reversible transport via proton symport (periplasm) | H+ [periplasm] + L-Isoleucine [periplasm] ⇌ H+ [cytosol] + L-Isoleucine [cytosol] | several | - | - | -
INOSTt4pp: Na+/myo-inositol symporter (periplasm) | Myo-Inositol [periplasm] + Sodium [periplasm] → Myo-Inositol [cytosol] + Sodium [cytosol] | several | - | OO63_RS28870 | -
INSt2pp: Inosine transport in via proton symport (periplasm) | H+ [periplasm] + Inosine [periplasm] ⇌ H+ [cytosol] + Inosine [cytosol] | several | - | - | -
ISETACabcpp: Isethionate transport via ABC system (periplasm) | ATP [cytosol] + H2O [cytosol] + Isethionic acid [periplasm] → ADP [cytosol] + H+ [cytosol] + Isethionic acid [cytosol] + Phosphate [cytosol] | several | - | (OO63_RS37050 and OO63_RS37055 and WP_087886275.1) or (WP_087882828.1 and WP_087884132.1 and WP_087887001.1) | -
LCTSt3ipp: Lactose transport via proton aniport (periplasm) | Lactose [cytosol] + H+ [periplasm] → H+ [cytosol] + Lactose [periplasm] | several | - | WP_087884120.1 or WP_087886719.1 | -
L_LACt2rpp: L-lactate reversible transport via proton symport (periplasm) | H+ [periplasm] + L-Lactate [periplasm] ⇌ H+ [cytosol] + L-Lactate [cytosol] | several | - | OO63_RS38275 | -
MALDt2_2pp: D-Malate transport via proton symport (2 H) (periplasm) | 2 H+ [periplasm] + D-Malate [periplasm] → 2 H+ [cytosol] + D-Malate [cytosol] | several | - | WP_087888037.1 | -
MALt2_2pp: Malate transport via proton symport (2 H) (periplasm) | 2 H+ [periplasm] + L-Malate [periplasm] → 2 H+ [cytosol] + L-Malate [cytosol] | several | - | WP_087888037.1 | -
MEOHtrpp: Methanol reversible transport via diffusion (periplasm) | Methanol [periplasm] ⇌ Methanol [cytosol] | several | - | none (spontaneous) | -
MSO3abcpp: Methanesulfonate transport via ABC system (periplasm) | ATP [cytosol] + H2O [cytosol] + Methanesulfonate [periplasm] → ADP [cytosol] + H+ [cytosol] + Methanesulfonate [cytosol] + Phosphate [cytosol] | several | - | (OO63_RS37050 and OO63_RS37055 and WP_087886275.1) or (WP_087882828.1 and WP_087884132.1 and WP_087887001.1) | -
OAAt2_2pp: Oxaloacetate transport via proton symport 2 H  periplasm | 2 H+ [periplasm] + Oxaloacetate [periplasm] → 2 H+ [cytosol] + Oxaloacetate [cytosol] | several | - | WP_087887662.1 or WP_087888037.1 | -
OROTt2_2pp: Orotate transport via proton symport (2 H) (periplasm) | 2 H+ [periplasm] + Orotate [periplasm] → 2 H+ [cytosol] + Orotate [cytosol] | several | - | WP_087888037.1 | -
OXFOt4pp: Oxalate:Formate antiporter (periplasm) | Formate [cytosol] + Oxalate [periplasm] ⇌ Oxalate [cytosol] + Formate [periplasm] | several | - | - | -
PA120abcpp: Phosphatidate transport via ABC system (n-C12:0, periplasm) | ATP [cytosol] + H2O [cytosol] + 1,2-didodecanoyl-sn-glycerol 3-phosphate [cytosol] → ADP [cytosol] + H+ [cytosol] + Phosphate [cytosol] + 1,2-didodecanoyl-sn-glycerol 3-phosphate [periplasm] | several | - | WP_087883996.1 or WP_087887992.1 | -
PA140abcpp: Phosphatidate transport via ABC system (n-C14:0, periplasm) | ATP [cytosol] + H2O [cytosol] + 1,2-ditetradecanoyl-sn-glycerol 3-phosphate [cytosol] → ADP [cytosol] + H+ [cytosol] + Phosphate [cytosol] + 1,2-ditetradecanoyl-sn-glycerol 3-phosphate [periplasm] | several | - | WP_087883996.1 or WP_087887992.1 | -
PA141abcpp: Phosphatidate transport via ABC system (n-C14:1, periplasm) | ATP [cytosol] + H2O [cytosol] + 1,2-ditetradec-7-enoyl-sn-glycerol 3-phosphate [cytosol] → ADP [cytosol] + H+ [cytosol] + Phosphate [cytosol] + 1,2-ditetradec-7-enoyl-sn-glycerol 3-phosphate [periplasm] | several | - | WP_087883996.1 or WP_087887992.1 | -
PA160abcpp: Phosphatidate transport via ABC system (n-C16:0, periplasm) | ATP [cytosol] + H2O [cytosol] + 1,2-dihexadecanoyl-sn-glycerol 3-phosphate [cytosol] → ADP [cytosol] + H+ [cytosol] + Phosphate [cytosol] + 1,2-dihexadecanoyl-sn-glycerol 3-phosphate [periplasm] | several | - | WP_087883996.1 or WP_087887992.1 | -
PA161abcpp: Phosphatidate transport via ABC system (n-C16:1, periplasm) | ATP [cytosol] + H2O [cytosol] + 1,2-dihexadec-9-enoyl-sn-glycerol 3-phosphate [cytosol] → ADP [cytosol] + H+ [cytosol] + Phosphate [cytosol] + 1,2-dihexadec-9-enoyl-sn-glycerol 3-phosphate [periplasm] | several | - | WP_087883996.1 or WP_087887992.1 | -
PA180abcpp: Phosphatidate transport via ABC system (n-C18:0, periplasm) | ATP [cytosol] + H2O [cytosol] + 1,2-dioctadecanoyl-sn-glycerol 3-phosphate [cytosol] → ADP [cytosol] + H+ [cytosol] + Phosphate [cytosol] + 1,2-dioctadecanoyl-sn-glycerol 3-phosphate [periplasm] | several | - | WP_087883996.1 or WP_087887992.1 | -
PA181abcpp: Phosphatidate transport via ABC system (n-C18:1, periplasm) | ATP [cytosol] + H2O [cytosol] + 1,2-dioctadec-11-enoyl-sn-glycerol 3-phosphate [cytosol] → ADP [cytosol] + H+ [cytosol] + Phosphate [cytosol] + 1,2-dioctadec-11-enoyl-sn-glycerol 3-phosphate [periplasm] | several | - | WP_087883996.1 or WP_087887992.1 | -
PACt3: Phenylacetic acid transport via sodium symport MSF | Sodium [periplasm] + Phenylacetic acid [periplasm] ⇌ Sodium [cytosol] + Phenylacetic acid [cytosol] | several | - | - | -
PE120abcpp: Phosphatidylethanolamine transport via ABC system (n-C12:0, periplasm) | ATP [cytosol] + H2O [cytosol] + Phosphatidylethanolamine (didodecanoyl, n-C12:0) [cytosol] → ADP [cytosol] + H+ [cytosol] + Phosphate [cytosol] + Phosphatidylethanolamine (didodecanoyl, n-C12:0) [periplasm] | several | - | WP_087883996.1 or WP_087887876.1 or WP_087887992.1 | -
PE140abcpp: Phosphatidylethanolamine transport via ABC system (n-C14:0, periplasm) | ATP [cytosol] + H2O [cytosol] + Phosphatidylethanolamine (ditetradecanoyl, n-C14:0) [cytosol] → ADP [cytosol] + H+ [cytosol] + Phosphate [cytosol] + Phosphatidylethanolamine (ditetradecanoyl, n-C14:0) [periplasm] | several | - | WP_087883996.1 or WP_087887992.1 | -
PE141abcpp: Phosphatidylethanolamine transport via ABC system (n-C14:1, periplasm) | ATP [cytosol] + H2O [cytosol] + Phosphatidylethanolamine (ditetradec-7-enoyl, n-C14:1) [cytosol] → ADP [cytosol] + H+ [cytosol] + Phosphate [cytosol] + Phosphatidylethanolamine (ditetradec-7-enoyl, n-C14:1) [periplasm] | several | - | WP_087883996.1 or WP_087887992.1 | -
PE160abcpp: Phosphatidylethanolamine transport via ABC system (n-C16:0, periplasm) | ATP [cytosol] + H2O [cytosol] + Phosphatidylethanolamine (dihexadecanoyl, n-C16:0) [cytosol] → ADP [cytosol] + H+ [cytosol] + Phosphate [cytosol] + Phosphatidylethanolamine (dihexadecanoyl, n-C16:0) [periplasm] | several | - | WP_087883996.1 or WP_087887876.1 or WP_087887992.1 | -
PE161abcpp: Phosphatidylethanolamine transport via ABC system (n-C16:1, periplasm) | ATP [cytosol] + H2O [cytosol] + Phosphatidylethanolamine (dihexadec-9enoyl, n-C16:1) [cytosol] → ADP [cytosol] + H+ [cytosol] + Phosphate [cytosol] + Phosphatidylethanolamine (dihexadec-9enoyl, n-C16:1) [periplasm] | several | - | WP_087883996.1 or WP_087887876.1 or WP_087887992.1 | -
PE180abcpp: Phosphatidylethanolamine transport via ABC system (n-C18:0, periplasm) | ATP [cytosol] + H2O [cytosol] + Phosphatidylethanolamine (dioctadecanoyl, n-C18:0) [cytosol] → ADP [cytosol] + H+ [cytosol] + Phosphate [cytosol] + Phosphatidylethanolamine (dioctadecanoyl, n-C18:0) [periplasm] | several | - | WP_087883996.1 or WP_087887876.1 or WP_087887992.1 | -
PE181abcpp: Phosphatidylethanolamine transport via ABC system (n-C18:1, periplasm) | ATP [cytosol] + H2O [cytosol] + Phosphatidylethanolamine (dioctadec-11-enoyl, n-C18:1) [cytosol] → ADP [cytosol] + H+ [cytosol] + Phosphate [cytosol] + Phosphatidylethanolamine (dioctadec-11-enoyl, n-C18:1) [periplasm] | several | - | WP_087883996.1 or WP_087887876.1 or WP_087887992.1 | -
PG120abcpp: Phosphatidylglycerol transport via ABC system (n-C12:0, periplasm) | ATP [cytosol] + H2O [cytosol] + Phosphatidylglycerol (didodecanoyl, n-C12:0) [cytosol] → ADP [cytosol] + H+ [cytosol] + Phosphate [cytosol] + Phosphatidylglycerol (didodecanoyl, n-C12:0) [periplasm] | several | - | WP_087883996.1 or WP_087887992.1 | -
PG140abcpp: Phosphatidylglycerol transport via ABC system (n-C14:0, periplasm) | ATP [cytosol] + H2O [cytosol] + Phosphatidylglycerol (ditetradecanoyl, n-C14:0) [cytosol] → ADP [cytosol] + H+ [cytosol] + Phosphate [cytosol] + Phosphatidylglycerol (ditetradecanoyl, n-C14:0) [periplasm] | several | - | WP_087883996.1 or WP_087887992.1 | -
PG141abcpp: Phosphatidylglycerol transport via ABC system (n-C14:1, periplasm) | ATP [cytosol] + H2O [cytosol] + Phosphatidylglycerol (ditetradec-7-enoyl, n-C14:1) [cytosol] → ADP [cytosol] + H+ [cytosol] + Phosphate [cytosol] + Phosphatidylglycerol (ditetradec-7-enoyl, n-C14:1) [periplasm] | several | - | WP_087883996.1 or WP_087887992.1 | -
PG160abcpp: Phosphatidylglycerol transport via ABC system (n-C16:0, periplasm) | ATP [cytosol] + H2O [cytosol] + Phosphatidylglycerol (dihexadecanoyl, n-C16:0) [cytosol] → ADP [cytosol] + H+ [cytosol] + Phosphate [cytosol] + Phosphatidylglycerol (dihexadecanoyl, n-C16:0) [periplasm] | several | - | WP_087883996.1 or WP_087887992.1 | -
PG161abcpp: Phosphatidylglycerol transport via ABC system (n-C16:1, periplasm) | ATP [cytosol] + H2O [cytosol] + Phosphatidylglycerol (dihexadec-9-enoyl, n-C16:1) [cytosol] → ADP [cytosol] + H+ [cytosol] + Phosphate [cytosol] + Phosphatidylglycerol (dihexadec-9-enoyl, n-C16:1) [periplasm] | several | - | WP_087883996.1 or WP_087887992.1 | -
PG180abcpp: Phosphatidylglycerol transport via ABC system (n-C18:0, periplasm) | ATP [cytosol] + H2O [cytosol] + Phosphatidylglycerol (dioctadecanoyl, n-C18:0) [cytosol] → ADP [cytosol] + H+ [cytosol] + Phosphate [cytosol] + Phosphatidylglycerol (dioctadecanoyl, n-C18:0) [periplasm] | several | - | WP_087883996.1 or WP_087887992.1 | -
PG181abcpp: Phosphatidylglycerol transport via ABC system (n-C18:1, periplasm) | ATP [cytosol] + H2O [cytosol] + Phosphatidylglycerol (dioctadec-11-enoyl, n-C18:1) [cytosol] → ADP [cytosol] + H+ [cytosol] + Phosphate [cytosol] + Phosphatidylglycerol (dioctadec-11-enoyl, n-C18:1) [periplasm] | several | - | WP_087883996.1 or WP_087887992.1 | -
PGP160abcpp: Phosphatidylglycerophosphate transport via ABC system (n-C16:0, periplasm) | ATP [cytosol] + H2O [cytosol] + Phosphatidylglycerophosphate (dihexadecanoyl, n-C16:0) [cytosol] → ADP [cytosol] + H+ [cytosol] + Phosphate [cytosol] + Phosphatidylglycerophosphate (dihexadecanoyl, n-C16:0) [periplasm] | several | - | WP_087883996.1 or WP_087887876.1 or WP_087887992.1 | -
PGP161abcpp: Phosphatidylglycerophosphate transport via ABC system (n-C16:1, periplasm) | ATP [cytosol] + H2O [cytosol] + Phosphatidylglycerophosphate (dihexadec-9-enoyl, n-C16:1) [cytosol] → ADP [cytosol] + H+ [cytosol] + Phosphate [cytosol] + Phosphatidylglycerophosphate (dihexadec-9-enoyl, n-C16:1) [periplasm] | several | - | WP_087883996.1 or WP_087887876.1 or WP_087887992.1 | -
PPA_1pp: Inorganic diphosphatase (one proton translocation) (periplasm) | H2O [cytosol] + Diphosphate [cytosol] → 2 Phosphate [cytosol] + H+ [periplasm] | several | 3.6.1.1 | WP_087885230.1 | -
PPAt2pp: H+/Propionate symporter (periplasm) | H+ [periplasm] + Propionate (n-C3:0) [periplasm] → H+ [cytosol] + Propionate (n-C3:0) [cytosol] | several | - | - | -
PROabcpp: L-proline transport via ABC system (periplasm) | ATP [cytosol] + H2O [cytosol] + L-Proline [periplasm] → ADP [cytosol] + H+ [cytosol] + Phosphate [cytosol] + L-Proline [cytosol] | several | - | (WP_087885552.1 and WP_087885553.1) or (WP_030358361.1 and WP_087884305.1 and WP_087885281.1) | -
PROt2rpp: L-proline reversible transport via proton symport (periplasm) | H+ [periplasm] + L-Proline [periplasm] ⇌ H+ [cytosol] + L-Proline [cytosol] | several | - | proP | -
PROGLYabcpp: L-Prolinylglycine (Pro-Gly) transport via ABC system (periplasm) | ATP [cytosol] + H2O [cytosol] + L-Prolinylglycine [periplasm] → ADP [cytosol] + H+ [cytosol] + Phosphate [cytosol] + L-Prolinylglycine [cytosol] | several | - | (OO63_RS01045 and OO63_RS29920 and WP_087885737.1 and WP_087885738.1 and WP_087885936.1) or (OO63_RS01045 and OO63_RS29920 and WP_087885737.1 and WP_087885738.1 and WP_087888046.1) or (OO63_RS01045 and OO63_RS40820 and WP_087885737.1 and WP_087885738.1 and WP_087885936.1) | -
PTRCabcpp: Putrescine transport via ABC system (periplasm) | ATP [cytosol] + H2O [cytosol] + Putrescine [periplasm] → ADP [cytosol] + H+ [cytosol] + Phosphate [cytosol] + Putrescine [cytosol] | several | 3.6.3.31 | WP_087884263.1 or (OO63_RS16675 and WP_087884263.1 and WP_087886046.1 and WP_087887895.1) or (OO63_RS16675 and WP_087886045.1 and WP_087886046.1 and WP_087887895.1) | -
PTRCt2pp: Putrescine transport in via proton symport | H+ [periplasm] + Putrescine [periplasm] → H+ [cytosol] + Putrescine [cytosol] | several | - | WP_087885720.1 | -
RIBabcpp: D-ribose transport via ABC system (periplasm) | ATP [cytosol] + H2O [cytosol] + D-Ribose [periplasm] → ADP [cytosol] + H+ [cytosol] + Phosphate [cytosol] + D-Ribose [cytosol] | several | 3.6.3.17 | WP_087886489.1 or (OO63_RS32810 and WP_087886750.1 and WP_087888000.1) or (WP_087884184.1 and WP_087887584.1 and WP_087887825.1) or (WP_087884184.1 and WP_087887584.1 and WP_087888000.1) or (WP_087886749.1 and WP_087886750.1 and WP_087888000.1) | -
SALCHS4abcpp: Salmochelin S4 transport via ABC system periplasm | ATP [cytosol] + H2O [cytosol] + Salmochelin-S4 [cytosol] → ADP [cytosol] + H+ [cytosol] + Phosphate [cytosol] + Salmochelin-S4 [periplasm] | several | - | WP_087884199.1 | -
SALCptspp: Salicin transport via PEPPyr  periplasm | Phosphoenolpyruvate [cytosol] + Salicin [periplasm] → Pyruvate [cytosol] + Salicin 6-phosphate [cytosol] | several | - | - | -
SKMt2pp: Shikimate transport in via proton symport (periplasm) | H+ [periplasm] + Shikimate [periplasm] → H+ [cytosol] + Shikimate [cytosol] | several | - | WP_087887481.1 | -
SULFACabcpp: Sulfoacetate transport via ABC system (periplasm) | ATP [cytosol] + H2O [cytosol] + Sulfoacetate [periplasm] → ADP [cytosol] + H+ [cytosol] + Phosphate [cytosol] + Sulfoacetate [cytosol] | several | - | OO63_RS37050 and OO63_RS37055 and WP_087886275.1 | -
TARTRDtpp: D Tartrate facilitated transport periplasm | D-tartrate [periplasm] ⇌ D-tartrate [cytosol] | several | - | - | -
TAURabcpp: Taurine transport via ABC system (periplasm) | ATP [cytosol] + H2O [cytosol] + Taurine [periplasm] → ADP [cytosol] + H+ [cytosol] + Phosphate [cytosol] + Taurine [cytosol] | several | 3.6.3.36 | (OO63_RS37050 and OO63_RS37055 and WP_087886275.1) or (WP_087882828.1 and WP_087884132.1 and WP_087887001.1) | -
THMDt2pp: Thymidine transport in via proton symport (periplasm) | H+ [periplasm] + Thymidine [periplasm] ⇌ H+ [cytosol] + Thymidine [cytosol] | several | - | - | -
URAt2pp: Uracil transport in via proton symport (periplasm) | H+ [periplasm] + Uracil [periplasm] → H+ [cytosol] + Uracil [cytosol] | several | - | OO63_RS18530 | -
URIt2pp: Uridine transport in via proton symport (periplasm) | H+ [periplasm] + Uridine [periplasm] ⇌ H+ [cytosol] + Uridine [cytosol] | several | - | - | -
XTSNt2rpp: Xanthosine transport via proton symport (periplasm) | H+ [periplasm] + Xanthosine [periplasm] ⇌ H+ [cytosol] + Xanthosine [cytosol] | several | - | - | -
ARGabcpp: L-arginine transport via ABC system (periplasm) | ATP [cytosol] + H2O [cytosol] + L-Arginine [periplasm] → ADP [cytosol] + L-Arginine [cytosol] + H+ [cytosol] + Phosphate [cytosol] | several | 3.6.3.21 | WP_087885815.1 and WP_087885816.1 | -
ARGt3pp: L-arginine transport out via proton antiport (cytoplasm to periplasm) | L-Arginine [cytosol] + H+ [periplasm] → H+ [cytosol] + L-Arginine [periplasm] | several | - | WP_087887286.1 | -
ASO4rt2rpp: Arsenate reversible transport via symport (periplasm) | H+ [periplasm] + Arsenate [periplasm] ⇌ Arsenate [cytosol] + H+ [cytosol] | several | - | WP_087884746.1 | -
ASO4t4pp: Arsenate transporter via sodium antiport (periplasm) | Arsenate [cytosol] + Sodium [periplasm] → Sodium [cytosol] + Arsenate [periplasm] | several | - | WP_087884785.1 | -
CYSabcpp: L-cysteine uptake via ABC system (periplasm) | ATP [cytosol] + H2O [cytosol] + L-Cysteine [periplasm] → ADP [cytosol] + L-Cysteine [cytosol] + H+ [cytosol] + Phosphate [cytosol] | several | 3.6.3.21 | ehuA and WP_087885816.1 and WP_087887056.1 | -
CYStpp: L-cysteine export via facilitated transport | L-Cysteine [cytosol] → L-Cysteine [periplasm] | several | - | WP_087884196.1 | -
LYSabcpp: L-lysine transport via ABC system (periplasm) | ATP [cytosol] + H2O [cytosol] + L-Lysine [periplasm] → ADP [cytosol] + H+ [cytosol] + L-Lysine [cytosol] + Phosphate [cytosol] | several | 3.6.3.21 | WP_087885815.1 and WP_087885816.1 | -
LYSt3pp: L-lysine transport out via proton antiport (cytoplasm to periplasm) | L-Lysine [cytosol] + H+ [periplasm] → H+ [cytosol] + L-Lysine [periplasm] | several | - | WP_087887286.1 or WP_087887920.1 | -
MELIBt2pp: Melibiose transport in via symport (periplasm) | H+ [periplasm] + Melibiose [periplasm] → H+ [cytosol] + Melibiose [cytosol] | several | - | - | -
MELIBt3ipp: Melibiose transport in via antiport (periplasm) | Melibiose [cytosol] + H+ [periplasm] → H+ [cytosol] + Melibiose [periplasm] | several | - | WP_087884120.1 or WP_087886719.1 | -
SPMDabcpp: Spermidine transport via ABC system (periplasm) | ATP [cytosol] + H2O [cytosol] + Spermidine [periplasm] → ADP [cytosol] + H+ [cytosol] + Phosphate [cytosol] + Spermidine [cytosol] | several | 3.6.3.31 | (OO63_RS16675 and WP_087884263.1 and WP_087886046.1 and WP_087887895.1) or (OO63_RS16675 and WP_087886045.1 and WP_087886046.1 and WP_087887895.1) | -
SPMDt3pp: Spermidine transport out via proton antiport (periplasm) | Spermidine [cytosol] + H+ [periplasm] → H+ [cytosol] + Spermidine [periplasm] | several | - | WP_087883606.1 | -
SUCCt2_2pp: Succinate transport via proton symport (2 H) (periplasm) | 2 H+ [periplasm] + Succinate [periplasm] → 2 H+ [cytosol] + Succinate [cytosol] | several | - | WP_087888037.1 | -
TARTRt7pp: Tartrate/succinate antiporter (periplasm) | Succinate [cytosol] + L-tartrate [periplasm] ⇌ L-tartrate [cytosol] + Succinate [periplasm] | several | - | - | -
THRt2pp: L-threonine efflux transport via proton antiport (periplasm) | L-Threonine [cytosol] + H+ [periplasm] → H+ [cytosol] + L-Threonine [periplasm] | several | - | WP_087887662.1 | -
THRt2rpp: L-threonine reversible transport via proton symport (periplasm) | H+ [periplasm] + L-Threonine [periplasm] ⇌ H+ [cytosol] + L-Threonine [cytosol] | several | - | - | -

Genes: WP_087884266.1, WP_087884105.1, WP_087888037.1, WP_087884641.1, OO63_RS01045, OO63_RS29920, WP_087885737.1, WP_087885738.1, WP_087885936.1, WP_087888046.1, OO63_RS40820, OO63_RS17105, WP_087883387.1, WP_087884039.1, WP_087885377.1, WP_087886066.1, WP_087884120.1, WP_087886719.1, WP_087885815.1, WP_087885816.1, WP_087887286.1, WP_087886571.1, WP_087884785.1, WP_087887336.1, WP_087884746.1, WP_087885357.1, OO63_RS37050, OO63_RS37055, WP_087886275.1, OO63_RS24935, WP_030358361.1, WP_087884305.1, WP_087885281.1, WP_087883439.1, proP, ehuA, WP_087887056.1, WP_087884196.1, WP_087884181.1, OO63_RS38275, WP_087882828.1, WP_087884132.1, WP_087887001.1, obgE, WP_087884199.1, WP_087887930.1, WP_030360010.1, WP_087882718.1, WP_087882719.1, WP_087884263.1, WP_087884139.1, OO63_RS32810, WP_087886750.1, WP_087888000.1, WP_087883444.1, WP_087885896.1, WP_087883417.1, WP_087885686.1, WP_087886014.1, gadC, WP_087885736.1, WP_087887458.1, WP_087885765.1, WP_087885937.1, WP_087882731.1, WP_087885374.1, WP_087886299.1, OO63_RS28870, WP_087887920.1, WP_087887662.1, WP_087883996.1, WP_087887992.1, WP_087887876.1, WP_087885230.1, WP_087885552.1, WP_087885553.1, OO63_RS16675, WP_087886046.1, WP_087887895.1, WP_087886045.1, WP_087885720.1, WP_087886489.1, WP_087884184.1, WP_087887584.1, WP_087887825.1, WP_087886749.1, WP_087887481.1, WP_087883606.1, OO63_RS18530